A KEGG organism pathway
Organism: Acaryochloris marina (Prokaryotes > Bacteria > Cyanobacteriota > Acaryochloris)
Derived from the reference map by orthology, which does not show that the pathway is active here.

Reactions:
  L-Glutamate => L-Glutamyl 5-phosphate. ATP + L-Glutamate <=> ADP + L-Glutamyl 5-phosphate (R00239, EC 2.7.2.11). Catalysed by glutamate 5-kinase: proB (AM1_4676).
  L-Glutamyl 5-phosphate => L-Glutamate 5-semialdehyde. L-Glutamate 5-semialdehyde + Orthophosphate + NADP+ <=> L-Glutamyl 5-phosphate + NADPH + H+ (R03313, EC 1.2.1.41). Catalysed by glutamate-5-semialdehyde dehydrogenase: proA (AM1_2014), AM1_1006.

The pathway described above: Carbapenem biosynthesis - Acaryochloris marina
KEGG pathway amr00332
Class: Metabolism > Biosynthesis of other secondary metabolites
